Purine and Pyrimidine Biosynthesis in Rubellimicrobium mesophilum DSM 19309
Subsystem of EMBL GEMs Rubellimicrobium mesophilum DSM 19309, a genome-scale metabolic model of Rubellimicrobium mesophilum DSM 19309. It holds 19 reactions and 16 genes.
The model file names no subsystems; reactions are grouped by the subsystem or pathway that their identifiers have in BiGG, VMH, KEGG or MetaCyc, so a group may be only a fragment of its pathway.

- L-Aspartate + GTP + IMP -> N6-(1,2-Dicarboxyethyl)-AMP + GDP + 2 H+ + Phosphate in the cytosol. Adenylosuccinate synthase (EC 6.3.4.4), encoded by WP_037281012.1.
- N6-(1,2-Dicarboxyethyl)-AMP <-> AMP + Fumarate in the cytosol. Adenylsuccinate lyase (EC 4.3.2.2), no gene assigned.
- (S)-2-[5-Amino-1-(5-phospho-D-ribosyl)imidazole-4-carboxamido]succinate <-> 5-Amino-1-(5-Phospho-D-ribosyl)imidazole-4-carboxamide + Fumarate in the cytosol. Adenylosuccinate lyase (EC 4.3.2.2), no gene assigned.
- 10-Formyltetrahydrofolate + 5-Amino-1-(5-Phospho-D-ribosyl)imidazole-4-carboxamide <-> 5-Formamido-1-(5-phospho-D-ribosyl)imidazole-4-carboxamide + 5,6,7,8-Tetrahydrofolate in the cytosol. Phosphoribosylaminoimidazolecarboxamide formyltransferase (EC 2.1.2.3), encoded by WP_037280166.1.
- H2O + IMP <-> 5-Formamido-1-(5-phospho-D-ribosyl)imidazole-4-carboxamide in the cytosol. IMP cyclohydrolase (EC 3.5.4.10), encoded by WP_037280166.1.
- 10-Formyltetrahydrofolate + N1-(5-Phospho-D-ribosyl)glycinamide <-> N2-Formyl-N1-(5-phospho-D-ribosyl)glycinamide + H+ + 5,6,7,8-Tetrahydrofolate in the cytosol. Phosphoribosylglycinamide formyltransferase (EC 2.1.2.2), encoded by WP_037277303.1.
- ATP + N2-Formyl-N1-(5-phospho-D-ribosyl)glycinamide + L-Glutamine + H2O -> ADP + 2-(Formamido)-N1-(5-phospho-D-ribosyl)acetamidine + L-Glutamate + H+ + Phosphate in the cytosol. Phosphoribosylformylglycinamidine synthase (EC 6.3.5.3), encoded by WP_037280768.1.
- ATP + 2-(Formamido)-N1-(5-phospho-D-ribosyl)acetamidine -> ADP + 5-amino-1-(5-phospho-D-ribosyl)imidazole + 2 H+ + Phosphate in the cytosol. Phosphoribosylaminoimidazole synthase (EC 6.3.3.1), encoded by WP_037277466.1.
- L-Aspartate + Carbamoyl phosphate -> N-Carbamoyl-L-aspartate + H+ + Phosphate in the cytosol. Aspartate carbamoyltransferase (EC 2.1.3.2), no gene assigned.
- (S)-Dihydroorotate + H2O <-> N-Carbamoyl-L-aspartate + H+ in the cytosol. Dihydroorotase (EC 3.5.2.3), encoded by WP_037282376.1 or WP_051521418.1.
- (S)-Dihydroorotate + O2 -> Hydrogen peroxide + Orotate in the cytosol. Dihydoorotic acid dehydrogenase  irreversible (EC 1.3.99.11), no gene assigned.
- Orotidine 5'-phosphate + Diphosphate <-> Orotate + 5-Phospho-alpha-D-ribose 1-diphosphate in the cytosol. Orotate phosphoribosyltransferase (EC 2.4.2.10), encoded by WP_037281764.1.
- L-Glutamine + H2O + 5-Phospho-alpha-D-ribose 1-diphosphate -> L-Glutamate + Diphosphate + 5-Phospho-beta-D-ribosylamine in the cytosol. Glutamine phosphoribosyldiphosphate amidotransferase (EC 2.4.2.14), encoded by WP_037281753.1.
- ATP + Glycine + 5-Phospho-beta-D-ribosylamine <-> ADP + N1-(5-Phospho-D-ribosyl)glycinamide + H+ + Phosphate in the cytosol. Phosphoribosylglycinamide synthase (EC 6.3.4.13), encoded by WP_037277466.1 or WP_037281715.1.
- H2O + IMP + Nicotinamide adenine dinucleotide -> H+ + Nicotinamide adenine dinucleotide - reduced + Xanthosine 5'-phosphate in the cytosol. IMP dehydrogenase (EC 1.1.1.205), encoded by WP_037277091.1 or WP_037284208.1.
- ATP + Ammonium + Xanthosine 5'-phosphate -> AMP + GMP + 2 H+ + Diphosphate in the cytosol. GMP synthase (EC 6.3.5.2), encoded by WP_037283168.1.
- ATP + L-Glutamine + H2O + Xanthosine 5'-phosphate -> AMP + L-Glutamate + GMP + 2 H+ + Diphosphate in the cytosol. GMP synthase (EC 6.3.5.2), encoded by WP_037283168.1 or WP_051521097.1.
- H+ + Orotidine 5'-phosphate -> CO2 + UMP in the cytosol. Orotidine-5'-phosphate decarboxylase (EC 4.1.1.23), encoded by WP_037283901.1.
- 5-amino-1-(5-phospho-D-ribosyl)imidazole-4-carboxylate + L-Aspartate + ATP -> (S)-2-[5-Amino-1-(5-phospho-D-ribosyl)imidazole-4-carboxamido]succinate + ADP + H+ + Phosphate in the cytosol. Phosphoribosylaminoimidazolesuccinocarboxamide synthase (EC 6.3.2.6), encoded by WP_037277285.1.

Genes: WP_037281012.1, WP_037280166.1, WP_037282376.1, WP_051521418.1, WP_037277303.1, WP_037281753.1, WP_037283168.1, WP_051521097.1, WP_037277091.1, WP_037284208.1, WP_037283901.1, WP_037281764.1, WP_037277466.1, WP_037281715.1, WP_037277285.1, WP_037280768.1